Organism: Rattus norvegicus
Category: Metabolite Pathway / Disease
Propagated by homology from SMP0000352

## Summary
Type I primary hyperoxaluria (Glycolicaciduria) is caused by mutation in the gene encoding alanine-glyoxylate aminotransferase (AGXT). AGXT normally catalyzes the reaction from L-serine and pyruvate to 3-hydroxypyruvate and L-alanine and the reaction from L-alanine and glyoxylate to pyruvate and glycine. A defect in AGXT results in accumulation of glycolic acid, glyoxylic acid, and oxalate in urine. Symptoms include hematuria, myocarditis, nephrocalcinosis, peripheral neuropathy, and renal failure.

## Steps
1. Glyoxylic acid + L-Alanine <=> Glycine + Pyruvic acid; catalysed by Serine--pyruvate aminotransferase; in Mitochondrial Matrix
2. Transport: Pyruvic acid [Cytosol] => Pyruvic acid [Mitochondrial Matrix]
3. Pyruvic acid + Adenosine triphosphate + Hydrogen carbonate => Oxalacetic acid + Phosphate + Adenosine diphosphate; catalysed by Pyruvate carboxylase, mitochondrial; EC 6.4.1.1; in Mitochondrial Matrix
4. Adenosine triphosphate [Cytosol] + L-Alanine [Cytosol] + tRNA(Ala) [Cytosol] => Adenosine monophosphate [Cytosol] + Pyrophosphate [Mitochondrial Matrix] + L-Alanyl-tRNA(Ala) [Mitochondrial Matrix]; catalysed by Alanine--tRNA ligase, mitochondrial (Aars2) in Mitochondrial Matrix, Alanine--tRNA ligase, cytoplasmic (Aars1) in Cytosol; EC 6.1.1.7
5. Oxoglutaric acid + L-Alanine <=> Pyruvic acid + L-Glutamic acid; catalysed by Alanine aminotransferase 1; EC 2.6.1.2; in Cytosol

## Linked pathways
Citric Acid Cycle (SMP0000057) via Oxalacetic acid; Selenoamino Acid Metabolism (SMP0000029) via L-Alanine

## Proteins
Alanine--tRNA ligase, cytoplasmic (Aars1, P50475); Alanine--tRNA ligase, mitochondrial (Aars2, D3ZX08)

## Metabolites
Adenosine diphosphate; Adenosine monophosphate; Adenosine triphosphate; Glycine; Glyoxylic acid; Hydrogen carbonate; L-Alanine; L-Glutamic acid; Oxalacetic acid; Oxoglutaric acid; Phosphate; Pyrophosphate; Pyruvic acid

## References
PMID 20301460, PMID 2040280, PMID 15489334, PMID 2043642, PMID 8522203, PMID 8687410, PMID 2822418, PMID 8406472, PMID 2332438

Pathway: Primary Hyperoxaluria Type I (SMP0120763, PW122024)